One subsystem of EMBL GEMs Acidihalobacter prosperus DSM 5130, a genome-scale metabolic model of Acidihalobacter prosperus DSM 5130: 16 reactions and 14 genes.
The model file names no subsystems; reactions are grouped by the subsystem or pathway that their identifiers have in BiGG, VMH, KEGG or MetaCyc, so a group may be only a fragment of its pathway.

1. Acetolactate synthase, EC 2.2.1.6
   H+ + 2 Pyruvate → (S)-2-Acetolactate + CO2  (cytosol)
   Genes: WP_038092200.1 and WP_065089390.1

2. Ketol-acid reductoisomerase (2,3-dihydroxy-3-methylbutanoate), EC 1.1.1.86
   (R)-2,3-Dihydroxy-3-methylbutanoate + Nicotinamide adenine dinucleotide phosphate ⇌ (S)-2-Acetolactate + H+ + Nicotinamide adenine dinucleotide phosphate - reduced  (cytosol)
   Genes: WP_038092197.1

3. Dihydroxy-acid dehydratase (2,3-dihydroxy-3-methylbutanoate), EC 4.2.1.9
   (R)-2,3-Dihydroxy-3-methylbutanoate → 3-Methyl-2-oxobutanoate + H2O  (cytosol)
   Genes: WP_038087384.1 or WP_065089825.1

4. 2-isopropylmalate synthase, EC 2.3.3.13
   3-Methyl-2-oxobutanoate + Acetyl-CoA + H2O → 3-Carboxy-3-hydroxy-4-methylpentanoate + Coenzyme A + H+  (cytosol)
   Genes: WP_038087950.1 or WP_065089262.1

5. 2-isopropylmalate hydratase, EC 4.2.1.33
   2-Isopropylmaleate + H2O ⇌ 3-Carboxy-3-hydroxy-4-methylpentanoate  (cytosol)
   Genes: WP_038091458.1 and WP_038091462.1

6. Valine transaminase, EC 2.6.1.6
   2-Oxoglutarate + L-Valine ⇌ 3-Methyl-2-oxobutanoate + L-Glutamate  (cytosol)
   Genes: WP_038087940.1 or WP_038093681.1

7. Isoleucine transaminase, EC 2.6.1.42
   2-Oxoglutarate + L-Isoleucine ⇌ (S)-3-Methyl-2-oxopentanoate + L-Glutamate  (cytosol)
   Genes: WP_038087940.1 or WP_038093681.1

8. Leucine transaminase, EC 2.6.1.67
   2-Oxoglutarate + L-Leucine ⇌ 4-Methyl-2-oxopentanoate + L-Glutamate  (cytosol)
   Genes: WP_038087940.1

9. Leucine transaminase (irreversible), EC 2.6.1.67
   4-Methyl-2-oxopentanoate + L-Glutamate → 2-Oxoglutarate + L-Leucine  (cytosol)
   Genes: WP_038093681.1

10. 3-isopropylmalate dehydrogenase, EC 1.1.1.85
   3-Carboxy-2-hydroxy-4-methylpentanoate + Nicotinamide adenine dinucleotide → 3-Carboxy-4-methyl-2-oxopentanoate + H+ + Nicotinamide adenine dinucleotide - reduced  (cytosol)
   Genes: WP_038091468.1

11. 2-Oxo-4-methyl-3-carboxypentanoate decarboxylation, EC 1.1.1.85
   3-Carboxy-4-methyl-2-oxopentanoate + H+ → 4-Methyl-2-oxopentanoate + CO2  (cytosol)
   Genes: none (spontaneous)

12. 3-isopropylmalate dehydratase, EC 4.2.1.33
   3-Carboxy-2-hydroxy-4-methylpentanoate ⇌ 2-Isopropylmaleate + H2O  (cytosol)
   Genes: WP_038091458.1 and WP_038091462.1

13. L-threonine deaminase, EC 4.3.1.19
   L-Threonine → 2-Oxobutanoate + Ammonium  (cytosol)
   Genes: WP_038091814.1 or WP_038093301.1

14. 2-aceto-2-hydroxybutanoate synthase, EC 2.2.1.6
   2-Oxobutanoate + H+ + Pyruvate → (S)-2-Aceto-2-hydroxybutanoate + CO2  (cytosol)
   Genes: WP_038092200.1 and WP_065089390.1

15. Ketol-acid reductoisomerase (2-Acetolactate), EC 1.1.1.86
   (S)-2-Aceto-2-hydroxybutanoate + H+ + Nicotinamide adenine dinucleotide phosphate - reduced ⇌ (R)-2,3-Dihydroxy-3-methylpentanoate + Nicotinamide adenine dinucleotide phosphate  (cytosol)
   Genes: WP_038092197.1

16. Dihydroxy-acid dehydratase (2,3-dihydroxy-3-methylpentanoate), EC 4.2.1.9
   (R)-2,3-Dihydroxy-3-methylpentanoate → (S)-3-Methyl-2-oxopentanoate + H2O  (cytosol)
   Genes: WP_038087384.1 or WP_065089825.1

Genes: WP_038092200.1, WP_065089390.1, WP_038087384.1, WP_065089825.1, WP_038087940.1, WP_038093681.1, WP_038091468.1, WP_038091458.1, WP_038091462.1, WP_038087950.1, WP_065089262.1, WP_038092197.1, WP_038091814.1, WP_038093301.1

Subsystem: Valine, leucine, and isoleucine metabolism